Organism: Photobacterium galatheae. Proteins placed by automatic annotation (unreviewed entries).

Sub-pathway: FMN from riboflavin (ATP route)
Step 1 of 1: riboflavin kinase (EC 2.7.1.26); FAD synthase (EC 2.7.7.2). Genes: EA58_17330 (A0A066RS06)
  riboflavin + ATP = FMN + ADP + H(+) [RHEA:14357]
  FMN + ATP + H(+) = FAD + diphosphate [RHEA:17237]

Pathway: FMN biosynthesis (cofactor biosynthesis) in Photobacterium galatheae.
